Regulon: Kalax.0677s0020 targets (part 2 of 3)
Species: Kalanchoe marnieriana
Database: PlantRegMap
Method: promoter scan with the factor's binding motif, no further support

Genes with the motif in their promoter, continued:
Kalax.0120s0021, Kalax.0120s0032, Kalax.0120s0033, Kalax.0120s0040, Kalax.0120s0041, Kalax.0120s0058, Kalax.0120s0067, Kalax.0120s0068, Kalax.0121s0004, Kalax.0121s0015, Kalax.0122s0007, Kalax.0122s0016, Kalax.0122s0025, Kalax.0122s0030, Kalax.0122s0058, Kalax.0122s0062, Kalax.0122s0063, Kalax.0123s0001, Kalax.0123s0021, Kalax.0123s0043, Kalax.0123s0044, Kalax.0123s0049, Kalax.0124s0030, Kalax.0124s0031, Kalax.0124s0041,
Kalax.0124s0055, Kalax.0124s0069, Kalax.0124s0070, Kalax.0125s0012, Kalax.0125s0030, Kalax.0125s0060, Kalax.0125s0061, Kalax.0126s0002, Kalax.0126s0026, Kalax.0126s0032, Kalax.0126s0033, Kalax.0126s0034, Kalax.0126s0054, Kalax.0126s0055, Kalax.0126s0071, Kalax.0126s0081, Kalax.0127s0053, Kalax.0127s0065, Kalax.0127s0066, Kalax.0128s0022, Kalax.0128s0023, Kalax.0128s0025, Kalax.0128s0069, Kalax.0128s0074, Kalax.0128s0075,
Kalax.0128s0079, Kalax.0129s0024, Kalax.0129s0029, Kalax.0129s0033, Kalax.0129s0051, Kalax.0130s0019, Kalax.0130s0020, Kalax.0130s0028, Kalax.0130s0040, Kalax.0130s0057, Kalax.0130s0070, Kalax.0130s0075, Kalax.0130s0096, Kalax.0131s0006, Kalax.0131s0022, Kalax.0131s0025, Kalax.0131s0042, Kalax.0131s0052, Kalax.0131s0053, Kalax.0132s0015, Kalax.0132s0025, Kalax.0132s0027, Kalax.0132s0035, Kalax.0132s0037, Kalax.0132s0038,
Kalax.0132s0039, Kalax.0132s0044, Kalax.0133s0005, Kalax.0133s0025, Kalax.0133s0044, Kalax.0133s0052, Kalax.0134s0029, Kalax.0134s0035, Kalax.0134s0043, Kalax.0134s0053, Kalax.0135s0004, Kalax.0135s0015, Kalax.0135s0033, Kalax.0135s0052, Kalax.0135s0054, Kalax.0135s0063, Kalax.0135s0069, Kalax.0136s0002, Kalax.0136s0010, Kalax.0136s0015, Kalax.0136s0045, Kalax.0136s0057, Kalax.0136s0069, Kalax.0136s0096, Kalax.0136s0097,
Kalax.0136s0111, Kalax.0136s0114, Kalax.0137s0007, Kalax.0137s0018, Kalax.0137s0021, Kalax.0137s0025, Kalax.0137s0050, Kalax.0137s0059, Kalax.0137s0076, Kalax.0137s0078, Kalax.0137s0082, Kalax.0137s0083, Kalax.0138s0023, Kalax.0138s0042, Kalax.0138s0050, Kalax.0138s0051, Kalax.0138s0054, Kalax.0139s0030, Kalax.0139s0058, Kalax.0139s0071, Kalax.0139s0083, Kalax.0140s0014, Kalax.0140s0020, Kalax.0140s0025, Kalax.0140s0026,
Kalax.0140s0027, Kalax.0140s0046, Kalax.0140s0065, Kalax.0140s0092, Kalax.0141s0011, Kalax.0141s0015, Kalax.0141s0030, Kalax.0141s0051, Kalax.0141s0060, Kalax.0141s0065, Kalax.0141s0071, Kalax.0141s0076, Kalax.0142s0006, Kalax.0142s0021, Kalax.0142s0025, Kalax.0142s0048, Kalax.0142s0050, Kalax.0142s0060, Kalax.0142s0061, Kalax.0142s0073, Kalax.0143s0015, Kalax.0143s0035, Kalax.0143s0061, Kalax.0144s0011, Kalax.0144s0018,
Kalax.0144s0054, Kalax.0144s0066, Kalax.0145s0002, Kalax.0145s0003, Kalax.0145s0016, Kalax.0145s0024, Kalax.0145s0041, Kalax.0146s0003, Kalax.0146s0010, Kalax.0146s0058, Kalax.0146s0061, Kalax.0146s0070, Kalax.0146s0073, Kalax.0146s0083, Kalax.0146s0085, Kalax.0146s0088, Kalax.0147s0006, Kalax.0147s0022, Kalax.0147s0023, Kalax.0147s0024, Kalax.0147s0039, Kalax.0147s0052, Kalax.0147s0060, Kalax.0148s0027, Kalax.0148s0036,
Kalax.0148s0049, Kalax.0149s0007, Kalax.0149s0012, Kalax.0149s0044, Kalax.0149s0051, Kalax.0149s0057, Kalax.0149s0059, Kalax.0149s0061, Kalax.0149s0066, Kalax.0150s0005, Kalax.0150s0019, Kalax.0150s0036, Kalax.0150s0063, Kalax.0150s0074, Kalax.0152s0016, Kalax.0152s0019, Kalax.0152s0024, Kalax.0152s0027, Kalax.0152s0055, Kalax.0152s0063, Kalax.0152s0086, Kalax.0152s0093, Kalax.0152s0095, Kalax.0153s0011, Kalax.0153s0020,
Kalax.0153s0032, Kalax.0153s0034, Kalax.0154s0020, Kalax.0154s0037, Kalax.0154s0038, Kalax.0154s0041, Kalax.0154s0042, Kalax.0154s0045, Kalax.0155s0025, Kalax.0155s0028, Kalax.0155s0030, Kalax.0155s0045, Kalax.0156s0008, Kalax.0156s0013, Kalax.0156s0038, Kalax.0156s0039, Kalax.0156s0044, Kalax.0156s0049, Kalax.0156s0055, Kalax.0156s0059, Kalax.0156s0060, Kalax.0156s0061, Kalax.0156s0063, Kalax.0157s0007, Kalax.0157s0049,
Kalax.0158s0001, Kalax.0158s0026, Kalax.0158s0034, Kalax.0158s0038, Kalax.0158s0041, Kalax.0158s0042, Kalax.0158s0052, Kalax.0158s0056, Kalax.0159s0021, Kalax.0159s0034, Kalax.0159s0040, Kalax.0159s0054, Kalax.0159s0055, Kalax.0159s0062, Kalax.0160s0019, Kalax.0160s0029, Kalax.0160s0033, Kalax.0160s0039, Kalax.0160s0044, Kalax.0160s0049, Kalax.0161s0003, Kalax.0161s0037, Kalax.0161s0044, Kalax.0161s0046, Kalax.0162s0004,
Kalax.0162s0005, Kalax.0162s0006, Kalax.0162s0011, Kalax.0162s0021, Kalax.0162s0028, Kalax.0162s0029, Kalax.0162s0042, Kalax.0162s0052, Kalax.0162s0060, Kalax.0162s0068, Kalax.0162s0081, Kalax.0162s0084, Kalax.0162s0090, Kalax.0162s0095, Kalax.0162s0104, Kalax.0162s0106, Kalax.0163s0010, Kalax.0163s0012, Kalax.0163s0029, Kalax.0163s0030, Kalax.0163s0031, Kalax.0163s0033, Kalax.0163s0057, Kalax.0164s0005, Kalax.0164s0008,
Kalax.0164s0028, Kalax.0164s0029, Kalax.0164s0032, Kalax.0164s0049, Kalax.0164s0052, Kalax.0164s0055, Kalax.0164s0064, Kalax.0164s0065, Kalax.0164s0074, Kalax.0164s0080, Kalax.0164s0092, Kalax.0165s0009, Kalax.0165s0017, Kalax.0165s0029, Kalax.0165s0056, Kalax.0165s0057, Kalax.0166s0030, Kalax.0166s0037, Kalax.0166s0045, Kalax.0167s0012, Kalax.0167s0013, Kalax.0167s0018, Kalax.0168s0016, Kalax.0168s0029, Kalax.0168s0040,
Kalax.0168s0059, Kalax.0168s0070, Kalax.0168s0071, Kalax.0168s0073, Kalax.0168s0078, Kalax.0169s0007, Kalax.0169s0017, Kalax.0169s0018, Kalax.0169s0031, Kalax.0169s0060, Kalax.0170s0029, Kalax.0170s0053, Kalax.0172s0005, Kalax.0172s0006, Kalax.0172s0009, Kalax.0172s0012, Kalax.0172s0013, Kalax.0172s0029, Kalax.0172s0032, Kalax.0172s0037, Kalax.0173s0011, Kalax.0173s0030, Kalax.0173s0034, Kalax.0174s0008, Kalax.0174s0013,
Kalax.0174s0015, Kalax.0174s0028, Kalax.0174s0029, Kalax.0174s0030, Kalax.0174s0035, Kalax.0174s0045, Kalax.0174s0057, Kalax.0175s0038, Kalax.0175s0041, Kalax.0176s0056, Kalax.0176s0062, Kalax.0177s0008, Kalax.0177s0018, Kalax.0177s0021, Kalax.0177s0033, Kalax.0177s0039, Kalax.0177s0041, Kalax.0177s0044, Kalax.0177s0047, Kalax.0177s0048, Kalax.0177s0049, Kalax.0177s0084, Kalax.0177s0085, Kalax.0178s0017, Kalax.0178s0028,
Kalax.0178s0044, Kalax.0178s0046, Kalax.0178s0058, Kalax.0178s0066, Kalax.0178s0084, Kalax.0178s0091, Kalax.0178s0092, Kalax.0179s0012, Kalax.0179s0030, Kalax.0179s0046, Kalax.0179s0048, Kalax.0179s0052, Kalax.0179s0054, Kalax.0179s0060, Kalax.0179s0075, Kalax.0180s0046, Kalax.0180s0047, Kalax.0181s0002, Kalax.0181s0010, Kalax.0181s0012, Kalax.0181s0027, Kalax.0181s0028, Kalax.0181s0070, Kalax.0181s0071, Kalax.0182s0008,
Kalax.0182s0010, Kalax.0182s0018, Kalax.0182s0021, Kalax.0182s0038, Kalax.0182s0066, Kalax.0182s0068, Kalax.0182s0074, Kalax.0183s0012, Kalax.0183s0028, Kalax.0183s0048, Kalax.0183s0051, Kalax.0183s0057, Kalax.0183s0063, Kalax.0184s0014, Kalax.0184s0024, Kalax.0184s0025, Kalax.0185s0024, Kalax.0185s0026, Kalax.0185s0030, Kalax.0185s0031, Kalax.0185s0033, Kalax.0185s0036, Kalax.0186s0002, Kalax.0186s0013, Kalax.0186s0015,
Kalax.0186s0022, Kalax.0186s0026, Kalax.0186s0037, Kalax.0186s0057, Kalax.0186s0060, Kalax.0187s0013, Kalax.0187s0017, Kalax.0187s0018, Kalax.0187s0036, Kalax.0188s0019, Kalax.0188s0041, Kalax.0189s0017, Kalax.0189s0021, Kalax.0189s0035, Kalax.0189s0045, Kalax.0189s0050, Kalax.0189s0058, Kalax.0189s0062, Kalax.0189s0074, Kalax.0190s0026, Kalax.0190s0037, Kalax.0190s0059, Kalax.0190s0061, Kalax.0191s0004, Kalax.0191s0034,
Kalax.0191s0035, Kalax.0191s0036, Kalax.0191s0039, Kalax.0192s0003, Kalax.0192s0006, Kalax.0192s0024, Kalax.0193s0013, Kalax.0193s0055, Kalax.0194s0025, Kalax.0194s0043, Kalax.0195s0002, Kalax.0195s0004, Kalax.0195s0010, Kalax.0195s0023, Kalax.0195s0024, Kalax.0195s0029, Kalax.0195s0032, Kalax.0195s0035, Kalax.0195s0036, Kalax.0195s0042, Kalax.0195s0055, Kalax.0195s0059, Kalax.0196s0004, Kalax.0196s0012, Kalax.0196s0026,
Kalax.0196s0039, Kalax.0196s0055, Kalax.0196s0060, Kalax.0196s0074, Kalax.0196s0086, Kalax.0196s0087, Kalax.0196s0098, Kalax.0197s0008, Kalax.0197s0025, Kalax.0198s0009, Kalax.0198s0013, Kalax.0198s0015, Kalax.0198s0023, Kalax.0198s0034, Kalax.0199s0047, Kalax.0199s0066, Kalax.0200s0004, Kalax.0200s0006, Kalax.0201s0010, Kalax.0201s0016, Kalax.0201s0032, Kalax.0201s0033, Kalax.0201s0041, Kalax.0201s0043, Kalax.0201s0058,
Kalax.0201s0064, Kalax.0202s0034, Kalax.0202s0051, Kalax.0203s0005, Kalax.0203s0007, Kalax.0203s0009, Kalax.0203s0021, Kalax.0203s0031, Kalax.0203s0034, Kalax.0203s0036, Kalax.0203s0051, Kalax.0203s0053, Kalax.0204s0008, Kalax.0204s0055, Kalax.0204s0056, Kalax.0204s0063, Kalax.0204s0072, Kalax.0204s0073, Kalax.0204s0082, Kalax.0205s0007, Kalax.0205s0008, Kalax.0205s0010, Kalax.0205s0013, Kalax.0205s0020, Kalax.0205s0022,
Kalax.0205s0035, Kalax.0205s0053, Kalax.0205s0063, Kalax.0205s0066, Kalax.0205s0080, Kalax.0205s0086, Kalax.0206s0028, Kalax.0206s0030, Kalax.0206s0046, Kalax.0206s0047, Kalax.0206s0061, Kalax.0206s0064, Kalax.0206s0068, Kalax.0208s0004, Kalax.0208s0011, Kalax.0208s0018, Kalax.0208s0033, Kalax.0208s0041, Kalax.0208s0047, Kalax.0209s0032, Kalax.0209s0047, Kalax.0209s0055, Kalax.0210s0005, Kalax.0210s0009, Kalax.0210s0025,
Kalax.0210s0058, Kalax.0210s0059, Kalax.0210s0065, Kalax.0210s0069, Kalax.0211s0017, Kalax.0211s0037, Kalax.0211s0051, Kalax.0212s0007, Kalax.0212s0017, Kalax.0213s0009, Kalax.0213s0012, Kalax.0213s0019, Kalax.0213s0029, Kalax.0213s0053, Kalax.0214s0008, Kalax.0214s0009, Kalax.0214s0032, Kalax.0214s0047, Kalax.0215s0005, Kalax.0215s0050, Kalax.0216s0033, Kalax.0216s0034, Kalax.0216s0035, Kalax.0216s0041, Kalax.0216s0042,
Kalax.0216s0050, Kalax.0216s0061, Kalax.0216s0064, Kalax.0217s0002, Kalax.0217s0013, Kalax.0217s0025, Kalax.0217s0032, Kalax.0217s0068, Kalax.0217s0075, Kalax.0217s0079, Kalax.0218s0030, Kalax.0218s0031, Kalax.0218s0040, Kalax.0218s0060, Kalax.0218s0064, Kalax.0218s0077, Kalax.0218s0078, Kalax.0219s0007, Kalax.0219s0035, Kalax.0220s0030, Kalax.0220s0047, Kalax.0221s0021, Kalax.0222s0002, Kalax.0222s0010, Kalax.0222s0024,
Kalax.0222s0025, Kalax.0222s0037, Kalax.0223s0018, Kalax.0223s0020, Kalax.0224s0004, Kalax.0224s0008, Kalax.0224s0043, Kalax.0225s0006, Kalax.0225s0007, Kalax.0225s0036, Kalax.0225s0040, Kalax.0226s0009, Kalax.0226s0013, Kalax.0227s0012, Kalax.0227s0024, Kalax.0227s0036, Kalax.0227s0037, Kalax.0227s0042, Kalax.0227s0046, Kalax.0228s0002, Kalax.0228s0004, Kalax.0228s0014, Kalax.0228s0015, Kalax.0228s0034, Kalax.0228s0036,
Kalax.0228s0037, Kalax.0229s0009, Kalax.0229s0011, Kalax.0229s0012, Kalax.0229s0020, Kalax.0229s0021, Kalax.0229s0041, Kalax.0229s0042, Kalax.0229s0052, Kalax.0229s0073, Kalax.0230s0001, Kalax.0230s0040, Kalax.0231s0001, Kalax.0231s0002, Kalax.0231s0029, Kalax.0231s0055, Kalax.0232s0010, Kalax.0232s0013, Kalax.0232s0017, Kalax.0232s0018, Kalax.0232s0020, Kalax.0232s0023, Kalax.0232s0024, Kalax.0232s0030, Kalax.0232s0036,
Kalax.0232s0037, Kalax.0232s0052, Kalax.0232s0055, Kalax.0232s0057, Kalax.0232s0058, Kalax.0233s0002, Kalax.0233s0007, Kalax.0233s0012, Kalax.0233s0029, Kalax.0233s0031, Kalax.0233s0033, Kalax.0233s0034, Kalax.0233s0035, Kalax.0233s0042, Kalax.0233s0043, Kalax.0233s0053, Kalax.0234s0027, Kalax.0234s0058, Kalax.0234s0060, Kalax.0234s0071, Kalax.0235s0025, Kalax.0236s0024, Kalax.0236s0045, Kalax.0236s0050, Kalax.0236s0055,
Kalax.0236s0061, Kalax.0237s0012, Kalax.0237s0015, Kalax.0237s0021, Kalax.0237s0029, Kalax.0237s0043, Kalax.0237s0049, Kalax.0238s0016, Kalax.0238s0034, Kalax.0238s0058, Kalax.0238s0071, Kalax.0239s0004, Kalax.0239s0005, Kalax.0239s0008, Kalax.0239s0012, Kalax.0239s0022, Kalax.0239s0030, Kalax.0239s0038, Kalax.0239s0039, Kalax.0239s0044, Kalax.0239s0062, Kalax.0240s0017, Kalax.0240s0033, Kalax.0240s0036, Kalax.0241s0003,
Kalax.0241s0004, Kalax.0241s0035, Kalax.0241s0043, Kalax.0241s0044, Kalax.0241s0045, Kalax.0241s0046, Kalax.0241s0047, Kalax.0241s0048, Kalax.0241s0053, Kalax.0241s0070, Kalax.0242s0011, Kalax.0242s0016, Kalax.0242s0020, Kalax.0242s0032, Kalax.0243s0006, Kalax.0243s0012, Kalax.0243s0026, Kalax.0243s0038, Kalax.0244s0002, Kalax.0244s0007, Kalax.0244s0010, Kalax.0244s0019, Kalax.0244s0024, Kalax.0244s0026, Kalax.0244s0041,
Kalax.0244s0049, Kalax.0245s0026, Kalax.0246s0008, Kalax.0246s0010, Kalax.0246s0012, Kalax.0246s0016, Kalax.0246s0020, Kalax.0247s0016, Kalax.0247s0018, Kalax.0247s0039, Kalax.0247s0049, Kalax.0247s0053, Kalax.0248s0023, Kalax.0248s0036, Kalax.0248s0040, Kalax.0248s0048, Kalax.0248s0067, Kalax.0249s0008, Kalax.0249s0009, Kalax.0249s0011, Kalax.0249s0030, Kalax.0250s0020, Kalax.0252s0013, Kalax.0252s0021, Kalax.0252s0027,
Kalax.0252s0028, Kalax.0252s0036, Kalax.0252s0041, Kalax.0253s0003, Kalax.0253s0026, Kalax.0253s0051, Kalax.0253s0053, Kalax.0254s0009, Kalax.0254s0026, Kalax.0254s0034, Kalax.0254s0035, Kalax.0255s0031, Kalax.0256s0001, Kalax.0256s0002, Kalax.0256s0009, Kalax.0256s0016, Kalax.0256s0026, Kalax.0256s0050, Kalax.0256s0052, Kalax.0257s0010, Kalax.0258s0003, Kalax.0258s0011, Kalax.0258s0031, Kalax.0258s0033, Kalax.0258s0035,
Kalax.0258s0038, Kalax.0258s0043, Kalax.0258s0065, Kalax.0258s0073, Kalax.0259s0036, Kalax.0259s0044, Kalax.0260s0009, Kalax.0260s0037, Kalax.0261s0030, Kalax.0261s0036, Kalax.0262s0007, Kalax.0262s0013, Kalax.0262s0014, Kalax.0262s0020, Kalax.0262s0023, Kalax.0262s0033, Kalax.0262s0044, Kalax.0262s0051, Kalax.0262s0055, Kalax.0262s0058, Kalax.0262s0063, Kalax.0263s0001, Kalax.0263s0006, Kalax.0263s0007, Kalax.0263s0008,
Kalax.0263s0009, Kalax.0263s0015, Kalax.0263s0028, Kalax.0263s0038, Kalax.0263s0047, Kalax.0263s0057, Kalax.0263s0058, Kalax.0263s0069, Kalax.0264s0016, Kalax.0265s0010, Kalax.0265s0012, Kalax.0266s0010, Kalax.0266s0034, Kalax.0266s0042, Kalax.0266s0045, Kalax.0267s0006, Kalax.0267s0023, Kalax.0267s0044, Kalax.0267s0063, Kalax.0267s0065, Kalax.0268s0024, Kalax.0268s0033, Kalax.0268s0054, Kalax.0269s0006, Kalax.0269s0014,
Kalax.0269s0031, Kalax.0269s0043, Kalax.0269s0045, Kalax.0270s0021, Kalax.0270s0026, Kalax.0270s0032, Kalax.0270s0054, Kalax.0272s0026, Kalax.0273s0007, Kalax.0273s0012, Kalax.0273s0027, Kalax.0273s0044, Kalax.0273s0047, Kalax.0273s0049, Kalax.0273s0054, Kalax.0273s0055, Kalax.0274s0016, Kalax.0274s0031, Kalax.0274s0032, Kalax.0274s0038, Kalax.0275s0005, Kalax.0275s0007, Kalax.0275s0019, Kalax.0275s0024, Kalax.0275s0028,
Kalax.0275s0034, Kalax.0275s0038, Kalax.0275s0041, Kalax.0275s0054, Kalax.0276s0009, Kalax.0276s0016, Kalax.0276s0018, Kalax.0276s0026, Kalax.0277s0014, Kalax.0277s0028, Kalax.0277s0050, Kalax.0277s0056, Kalax.0277s0060, Kalax.0277s0062, Kalax.0277s0064, Kalax.0277s0065, Kalax.0278s0005, Kalax.0278s0010, Kalax.0278s0019, Kalax.0278s0033, Kalax.0278s0035, Kalax.0278s0043, Kalax.0278s0044, Kalax.0278s0055, Kalax.0279s0002,
Kalax.0279s0003, Kalax.0279s0004, Kalax.0279s0008, Kalax.0279s0013, Kalax.0279s0014, Kalax.0279s0015, Kalax.0279s0016, Kalax.0279s0017, Kalax.0279s0020, Kalax.0279s0050, Kalax.0279s0056, Kalax.0279s0058, Kalax.0280s0032, Kalax.0280s0042, Kalax.0281s0006, Kalax.0281s0027, Kalax.0282s0024, Kalax.0283s0018, Kalax.0283s0053, Kalax.0283s0054, Kalax.0284s0016, Kalax.0284s0018, Kalax.0285s0023, Kalax.0285s0030, Kalax.0285s0045,
Kalax.0286s0022, Kalax.0286s0023, Kalax.0286s0025, Kalax.0287s0012, Kalax.0287s0013, Kalax.0288s0031, Kalax.0289s0004, Kalax.0289s0005, Kalax.0289s0045, Kalax.0289s0046, Kalax.0289s0051, Kalax.0290s0001, Kalax.0290s0002, Kalax.0290s0003, Kalax.0290s0018, Kalax.0290s0047, Kalax.0290s0051, Kalax.0291s0031, Kalax.0292s0001, Kalax.0292s0040, Kalax.0293s0012, Kalax.0293s0029, Kalax.0294s0009, Kalax.0294s0012, Kalax.0294s0014,
Kalax.0294s0021, Kalax.0294s0022, Kalax.0294s0032, Kalax.0295s0006, Kalax.0296s0017, Kalax.0296s0046, Kalax.0297s0012, Kalax.0297s0013, Kalax.0297s0030, Kalax.0297s0040, Kalax.0297s0041, Kalax.0298s0008, Kalax.0298s0011, Kalax.0298s0019, Kalax.0298s0023, Kalax.0298s0024, Kalax.0298s0040, Kalax.0298s0049, Kalax.0298s0054, Kalax.0298s0057, Kalax.0298s0058, Kalax.0298s0059, Kalax.0299s0010, Kalax.0299s0029, Kalax.0300s0005,
Kalax.0300s0007, Kalax.0300s0009, Kalax.0300s0031, Kalax.0300s0034, Kalax.0300s0041, Kalax.0300s0050, Kalax.0300s0051, Kalax.0301s0009, Kalax.0301s0030, Kalax.0302s0009, Kalax.0302s0016, Kalax.0302s0022, Kalax.0302s0041, Kalax.0302s0042, Kalax.0302s0051, Kalax.0302s0056, Kalax.0303s0010, Kalax.0303s0029, Kalax.0303s0041, Kalax.0304s0013, Kalax.0304s0014, Kalax.0304s0036, Kalax.0304s0040, Kalax.0305s0014, Kalax.0305s0019,
Kalax.0305s0034, Kalax.0305s0036, Kalax.0305s0041, Kalax.0306s0012, Kalax.0307s0037, Kalax.0307s0039, Kalax.0308s0016, Kalax.0308s0028, Kalax.0308s0035, Kalax.0308s0037, Kalax.0309s0030, Kalax.0310s0002, Kalax.0310s0003, Kalax.0310s0005, Kalax.0310s0008, Kalax.0310s0010, Kalax.0310s0014, Kalax.0310s0016, Kalax.0310s0025, Kalax.0310s0047, Kalax.0310s0048, Kalax.0310s0068, Kalax.0311s0010, Kalax.0311s0024, Kalax.0311s0026,
Kalax.0311s0048, Kalax.0312s0011, Kalax.0313s0022, Kalax.0313s0029, Kalax.0314s0012, Kalax.0314s0015, Kalax.0314s0016, Kalax.0314s0034, Kalax.0314s0041, Kalax.0315s0021, Kalax.0315s0034, Kalax.0316s0007, Kalax.0316s0018, Kalax.0317s0028, Kalax.0317s0030, Kalax.0317s0031, Kalax.0319s0021, Kalax.0319s0029, Kalax.0320s0013, Kalax.0320s0037, Kalax.0322s0021, Kalax.0322s0032, Kalax.0322s0043, Kalax.0322s0046, Kalax.0324s0004,
Kalax.0324s0005, Kalax.0324s0007, Kalax.0324s0008, Kalax.0324s0017, Kalax.0324s0021, Kalax.0325s0006, Kalax.0325s0022, Kalax.0325s0026, Kalax.0325s0027, Kalax.0326s0014, Kalax.0327s0017, Kalax.0327s0036, Kalax.0327s0040, Kalax.0327s0041, Kalax.0327s0042, Kalax.0327s0043, Kalax.0328s0011, Kalax.0328s0027, Kalax.0328s0029, Kalax.0328s0037, Kalax.0328s0048, Kalax.0329s0004, Kalax.0329s0008, Kalax.0329s0012, Kalax.0329s0019,
Kalax.0329s0023, Kalax.0329s0027, Kalax.0329s0034, Kalax.0329s0035, Kalax.0330s0014, Kalax.0330s0026, Kalax.0330s0027, Kalax.0331s0020, Kalax.0331s0032, Kalax.0332s0006, Kalax.0332s0018, Kalax.0332s0019, Kalax.0333s0007, Kalax.0333s0021, Kalax.0333s0029, Kalax.0333s0036, Kalax.0333s0054, Kalax.0334s0014, Kalax.0334s0038, Kalax.0334s0039, Kalax.0335s0031, Kalax.0336s0006, Kalax.0336s0017, Kalax.0336s0022, Kalax.0336s0033,
Kalax.0337s0015, Kalax.0337s0022, Kalax.0337s0024, Kalax.0337s0034, Kalax.0338s0015, Kalax.0338s0025, Kalax.0339s0003, Kalax.0339s0026, Kalax.0339s0029, Kalax.0340s0018, Kalax.0340s0029, Kalax.0340s0034, Kalax.0341s0003, Kalax.0341s0031, Kalax.0341s0046, Kalax.0341s0055, Kalax.0342s0006, Kalax.0342s0008, Kalax.0343s0011, Kalax.0343s0012, Kalax.0344s0009, Kalax.0345s0008, Kalax.0345s0014, Kalax.0345s0016, Kalax.0345s0017,
Kalax.0345s0020, Kalax.0345s0021, Kalax.0345s0022, Kalax.0345s0049, Kalax.0346s0009, Kalax.0346s0036, Kalax.0346s0037, Kalax.0346s0042, Kalax.0347s0003, Kalax.0347s0046, Kalax.0347s0047, Kalax.0348s0035, Kalax.0348s0036, Kalax.0349s0005, Kalax.0349s0010, Kalax.0349s0020, Kalax.0349s0030, Kalax.0349s0031, Kalax.0350s0022, Kalax.0350s0023, Kalax.0351s0018, Kalax.0351s0022, Kalax.0351s0041, Kalax.0351s0043, Kalax.0351s0058,
Kalax.0352s0024, Kalax.0352s0046, Kalax.0353s0015, Kalax.0353s0018, Kalax.0353s0024, Kalax.0354s0014, Kalax.0354s0017, Kalax.0354s0027, Kalax.0354s0031, Kalax.0354s0042, Kalax.0355s0015, Kalax.0355s0016, Kalax.0356s0006, Kalax.0356s0013, Kalax.0356s0030, Kalax.0358s0029, Kalax.0359s0026, Kalax.0360s0002, Kalax.0360s0009, Kalax.0360s0057, Kalax.0361s0019, Kalax.0361s0038, Kalax.0361s0039, Kalax.0362s0015, Kalax.0362s0018,
Kalax.0362s0025, Kalax.0362s0037, Kalax.0363s0012, Kalax.0363s0013, Kalax.0364s0002, Kalax.0364s0008, Kalax.0364s0025, Kalax.0364s0033, Kalax.0364s0038, Kalax.0365s0011, Kalax.0365s0017, Kalax.0365s0023, Kalax.0365s0030, Kalax.0366s0032, Kalax.0367s0013, Kalax.0368s0018, Kalax.0368s0019, Kalax.0368s0023, Kalax.0369s0020, Kalax.0369s0035, Kalax.0370s0003, Kalax.0370s0023, Kalax.0370s0034, Kalax.0371s0052, Kalax.0371s0055,
Kalax.0371s0057, Kalax.0372s0023, Kalax.0372s0024, Kalax.0372s0031, Kalax.0373s0032, Kalax.0373s0033, Kalax.0374s0025, Kalax.0375s0015, Kalax.0375s0026, Kalax.0375s0028, Kalax.0375s0032, Kalax.0375s0034, Kalax.0375s0038, Kalax.0375s0045, Kalax.0375s0050, Kalax.0375s0053, Kalax.0375s0055, Kalax.0376s0017, Kalax.0376s0033, Kalax.0377s0031, Kalax.0379s0018, Kalax.0379s0033, Kalax.0380s0025, Kalax.0381s0001, Kalax.0382s0004,
Kalax.0382s0015, Kalax.0383s0004, Kalax.0383s0015, Kalax.0383s0016, Kalax.0383s0024, Kalax.0383s0033, Kalax.0384s0032, Kalax.0385s0006, Kalax.0385s0013, Kalax.0385s0015, Kalax.0385s0019, Kalax.0385s0024, Kalax.0385s0034, Kalax.0386s0034, Kalax.0387s0001, Kalax.0387s0017, Kalax.0387s0037, Kalax.0387s0052, Kalax.0387s0053, Kalax.0388s0012, Kalax.0388s0015, Kalax.0388s0016, Kalax.0388s0017, Kalax.0388s0027, Kalax.0388s0028,
Kalax.0389s0017, Kalax.0390s0003, Kalax.0390s0004, Kalax.0390s0013, Kalax.0391s0015, Kalax.0391s0017, Kalax.0391s0030, Kalax.0391s0031, Kalax.0391s0034, Kalax.0393s0014, Kalax.0393s0018, Kalax.0393s0020, Kalax.0393s0032, Kalax.0393s0039, Kalax.0394s0040, Kalax.0394s0051, Kalax.0395s0013, Kalax.0395s0021, Kalax.0395s0037, Kalax.0396s0007, Kalax.0396s0024, Kalax.0396s0025, Kalax.0396s0037, Kalax.0396s0043, Kalax.0397s0002,
Kalax.0397s0023, Kalax.0397s0033, Kalax.0398s0027, Kalax.0398s0031, Kalax.0399s0022, Kalax.0399s0032, Kalax.0399s0046, Kalax.0400s0021, Kalax.0400s0023, Kalax.0400s0029, Kalax.0401s0002, Kalax.0401s0010, Kalax.0402s0016, Kalax.0402s0037, Kalax.0402s0045, Kalax.0403s0008, Kalax.0403s0021, Kalax.0404s0015, Kalax.0406s0013, Kalax.0406s0018, Kalax.0407s0002, Kalax.0407s0010, Kalax.0407s0015, Kalax.0407s0019, Kalax.0407s0025,
Kalax.0407s0036, Kalax.0407s0039, Kalax.0407s0042, Kalax.0408s0017, Kalax.0408s0021, Kalax.0409s0005, Kalax.0409s0017, Kalax.0409s0029, Kalax.0409s0036, Kalax.0409s0037, Kalax.0409s0038, Kalax.0410s0004, Kalax.0410s0023, Kalax.0411s0004, Kalax.0411s0019, Kalax.0411s0026, Kalax.0413s0022, Kalax.0414s0012, Kalax.0414s0019, Kalax.0414s0033, Kalax.0414s0036, Kalax.0415s0009, Kalax.0415s0011, Kalax.0415s0012, Kalax.0415s0013,
Kalax.0417s0027, Kalax.0417s0037, Kalax.0418s0001, Kalax.0418s0008, Kalax.0418s0043, Kalax.0419s0008, Kalax.0419s0010, Kalax.0419s0011, Kalax.0419s0015, Kalax.0420s0016, Kalax.0420s0018, Kalax.0420s0040, Kalax.0421s0023, Kalax.0421s0024, Kalax.0421s0032, Kalax.0421s0049, Kalax.0421s0052, Kalax.0422s0008, Kalax.0422s0025, Kalax.0422s0031, Kalax.0423s0010, Kalax.0423s0013, Kalax.0423s0018, Kalax.0423s0033, Kalax.0425s0014,
Kalax.0426s0006, Kalax.0426s0021, Kalax.0427s0022, Kalax.0428s0004, Kalax.0428s0007, Kalax.0429s0018, Kalax.0429s0021, Kalax.0430s0011, Kalax.0430s0012, Kalax.0430s0029, Kalax.0430s0030, Kalax.0432s0004, Kalax.0432s0011, Kalax.0432s0026, Kalax.0432s0031, Kalax.0433s0016, Kalax.0434s0026, Kalax.0434s0027, Kalax.0434s0037, Kalax.0435s0004, Kalax.0436s0014, Kalax.0437s0001, Kalax.0437s0006, Kalax.0437s0027, Kalax.0437s0041
